Protein lipoylation via endogenous pathway in Dentipellis fragilis

Class: Protein modification. Proteins placed by automatic annotation (unreviewed entries).

Sub-pathway: protein N(6)-(lipoyl)lysine from octanoyl-[acyl-carrier-protein]
Step 2 of 2: lipoyl synthase (EC 2.8.1.8). Genes: EVG20_g7623 (A0A4Y9YG55)
  [[Fe-S] cluster scaffold protein carrying a second [4Fe-4S](2+) cluster] + N(6)-octanoyl-L-lysyl-[protein] + 2 oxidized [2Fe-2S]-[ferredoxin] + 2 S-adenosyl-L-methionine + 4 H(+) = [[Fe-S] cluster scaffold protein] + N(6)-[(R)-dihydrolipoyl]-L-lysyl-[protein] + 4 Fe(3+) + 2 hydrogen sulfide + 2 5'-deoxyadenosine + 2 L-methionine + 2 reduced [2Fe-2S]-[ferredoxin] [RHEA:16585]

Not placed at a step:
Other members. Genes: EVG20_g6006 (A0A4Y9YNU6)
